A KEGG organism pathway
Organism: Knoellia sp. S7-12 (Prokaryotes > Bacteria > Actinomycetota > Knoellia)
Projected from a reference pathway through KEGG orthologs, so not all of it need apply to this organism.
Only part of this genome's gene assignments is listed here.

Reactions
CDP-diacylglycerol => Phosphatidylserine. CDP-diacylglycerol + L-Serine <=> CMP + Phosphatidylserine (R01800, EC 2.7.8.8). Catalysed by CDP-diacylglycerol---serine O-phosphatidyltransferase: pssA (V6K52_09910).
CDP-diacylglycerol => Phosphatidylglycerophosphate. CDP-diacylglycerol + sn-Glycerol 3-phosphate <=> CMP + Phosphatidylglycerophosphate (R01801, EC 2.7.8.5). Catalysed by CDP-diacylglycerol---glycerol-3-phosphate 3-phosphatidyltransferase: pgsA (V6K52_08115).
CDP-diacylglycerol + Phosphatidylglycerol => Cardiolipin. Phosphatidylglycerol + CDP-diacylglycerol <=> Cardiolipin + CMP (R02030, EC 2.7.8.41). Catalysed by cardiolipin synthase (CMP-forming): V6K52_10725.

This pathway is Glycerophospholipid metabolism - Knoellia sp. S7-12.
KEGG pathway kno00564
Class: Metabolism > Lipid metabolism

Modules complete in this genome
Phosphatidylethanolamine (PE) biosynthesis, PA => PS => PE (M00093)
